Chromatin organisation > nucleosome remodeling > SWR1 chromatin remodeling complex > SWR1/NuA4-complexes shared module > component ARP4
Oryza alta, MapMan bin assignment (PLAZA 5.0)

Identifier: 12.4.4.7.1
Parent bin: Chromatin organisation > nucleosome remodeling > SWR1 chromatin remodeling complex > SWR1/NuA4-complexes shared module

Genes assigned to this bin (2):
- GWHGAZTO046631
- GWHGAZTO093483
